Organism: Phyllostachys edulis
Source: MapMan bin assignment (PLAZA 5.0)

Genes assigned to this bin (2):
- PH02Gene07810
- PH02Gene34057

MapMan bin: Cell cycle organisation > DNA replication > initiation > replicated DNA checkpoint protein (TopBP1)
Identifier: 13.2.2.4
Parent bin: Cell cycle organisation > DNA replication > initiation
